A KEGG organism pathway
Organism: Deinococcus aquaticus (Prokaryotes > Bacteria > Deinococcota > Deinococcus)
Genes are placed on KEGG's reference pathway by orthology. The organism may not use every step.

Genes
* M8445_06095: transporter substrate-binding domain-containing protein [K02424]
* rpoD (M8445_13185): RNA polymerase sigma factor RpoD [K03086]

The pathway described above: Flagellar assembly - Deinococcus aquaticus
KEGG pathway daqu02040
Class: Cellular Processes > Cell motility
